MapMan bin: Cytoskeleton organisation > microtubular network > microtubule Tubulin heterodimer formation > gamma-Tubulin Ring Complex (gamma-TuRC) > component GCP5
Species: Arabidopsis thaliana
Database: MapMan bin assignment (PLAZA 5.0)
Identifier: 20.1.2.1.5
Parent bin: Cytoskeleton organisation > microtubular network > microtubule Tubulin heterodimer formation > gamma-Tubulin Ring Complex (gamma-TuRC)

Genes assigned to this bin (2):
- AT1G20570 (Spc97 / Spc98 family of spindle pole body (SBP) component)
- emb1427 (Spc97 / Spc98 family of spindle pole body (SBP) component)
